# Inositol phosphate metabolism - Citrobacter sp. TSA-1
KEGG pathway cib00562
Organism: Citrobacter sp. TSA-1 (Prokaryotes > Bacteria > Enterobacteria > Citrobacter)
Projected from a reference pathway through KEGG orthologs, so not all of it need apply to this organism.
Class: Metabolism > Carbohydrate metabolism

Reactions
1D-myo-Inositol 3-phosphate => myo-Inositol. 1D-myo-Inositol 3-phosphate + H2O <=> myo-Inositol + Orthophosphate (R01187, EC 3.1.3.25). Catalysed by myo-inositol-1(or 4)-monophosphatase: suhB (HF677_006405).
Inositol 1-phosphate => myo-Inositol. Inositol 1-phosphate + H2O <=> myo-Inositol + Orthophosphate (R01185, EC 3.1.3.25). Catalysed by myo-inositol-1(or 4)-monophosphatase: suhB.
Glycerone phosphate => D-Glyceraldehyde 3-phosphate. D-Glyceraldehyde 3-phosphate <=> Glycerone phosphate (R01015, EC 5.3.1.1). Catalysed by triosephosphate isomerase (TIM): tpiA (HF677_022725).
myo-Inositol 4-phosphate => myo-Inositol. myo-Inositol 4-phosphate + H2O <=> myo-Inositol + Orthophosphate (R01186, EC 3.1.3.25). Catalysed by myo-inositol-1(or 4)-monophosphatase: suhB.
Phytic acid => Inositol 1,2,3,5,6-pentakisphosphate. Phytic acid + H2O <=> Inositol 1,2,3,5,6-pentakisphosphate + Orthophosphate (R03372, EC 3.1.3.26). Catalysed by 4-phytase / acid phosphatase: HF677_011420.

Compounds on the reference map, across all species
Acetyl-CoA; D-Glucose 6-phosphate; Glycerone phosphate; D-Glyceraldehyde 3-phosphate; myo-Inositol; D-Glucuronate; 3-Oxopropanoate; D-Tagaturonate; 1,2-Diacyl-sn-glycerol; 2,4,6/3,5-Pentahydroxycyclohexanone; Inositol 1-phosphate; 1-Phosphatidyl-D-myo-inositol; Phytic acid; 1D-myo-Inositol 1,4-bisphosphate; 1D-myo-Inositol 1,3,4-trisphosphate; D-myo-Inositol 1,4,5-trisphosphate; 1D-myo-Inositol 1,3,4,5-tetrakisphosphate; 1-Phosphatidyl-1D-myo-inositol 4-phosphate; 1D-myo-Inositol 1,3,4,5,6-pentakisphosphate; myo-Inositol 4-phosphate; D-Bornesitol; L-Bornesitol; 1D-myo-Inositol 3-phosphate; D-myo-Inositol 1,3-bisphosphate; D-myo-Inositol 3,4-bisphosphate; 3D-3,5/4-Trihydroxycyclohexane-1,2-dione; 1D-myo-Inositol 1,3,4,6-tetrakisphosphate; 1D-myo-Inositol 3,4,5,6-tetrakisphosphate; 1-Phosphatidyl-1D-myo-inositol 3-phosphate; D-myo-Inositol 1,2,4,5,6-pentakisphosphate; Inositol 1,2,3,5,6-pentakisphosphate; 1-Phosphatidyl-D-myo-inositol 4,5-bisphosphate; Phosphatidylinositol-3,4,5-trisphosphate; scyllo-Inositol; 2-Deoxy-5-keto-D-gluconic acid; 2-Deoxy-5-keto-D-gluconic acid 6-phosphate; 1-Phosphatidyl-1D-myo-inositol 3,4-bisphosphate; 1D-myo-Inositol 1,4,5,6-tetrakisphosphate; 1-Phosphatidyl-1D-myo-inositol 3,5-bisphosphate; 1-Phosphatidyl-1D-myo-inositol 5-phosphate; 5-Deoxy-D-glucuronate; CDP-1L-myo-inositol; Bis(1L-myo-inositol)-3,1'-phosphate 1-phosphate; 1D-chiro-Inositol; 1-Keto-D-chiro-inositol; 3-Dehydro-scyllo-inosose; 5-Dehydro-L-gluconate

Related pathways
Glycolysis / Gluconeogenesis; Citrate cycle (TCA cycle); Pentose and glucuronate interconversions; Glycerophospholipid metabolism
